DNA damage response > mismatch repair (MMR) > MLH1-PMS1 heterodimer
Miscanthus sinensis, MapMan bin assignment (PLAZA 5.0)

Identifier: 14.7.2
Parent bin: DNA damage response > mismatch repair (MMR)
Child terms with annotated genes: DNA damage response > mismatch repair (MMR) > MLH1-PMS1 heterodimer > component MLH1 (2); DNA damage response > mismatch repair (MMR) > MLH1-PMS1 heterodimer > component PMS1 (2)

DNA damage response > mismatch repair (MMR) > MLH1-PMS1 heterodimer > component MLH1 (2):
Misin05G386000, Misin06G394500

DNA damage response > mismatch repair (MMR) > MLH1-PMS1 heterodimer > component PMS1 (2):
Misin07G389400, Misin08G184600
